Organism: Cannabis sativa

Inferred computationally, by protein orthology, from the curated rice pathway; names of forms and residue numbers follow that pathway's proteins.

Steps (the source gives no order; links and order are inferred where one step's product is used by another):

Step 1: Expression of OsNAC2
Outputs: evm.TU.10.2191
Location: nucleoplasm
Positive regulators: ABA
Where:
  ABA = (+)-abscisate
Followed by: step 3

Step 2: Transcription of OsNAC1/OMTN1 in response to salinity
Outputs: evm.TU.10.2191
Location: nucleoplasm
Followed by: step 3

Step 3: Expression of OsSAPK1
Outputs: SAPK1 (LOC115714762)
Location: nucleoplasm
Inhibited by: evm.TU.10.2191

Step 4: Expression of MPK5
Outputs: MPK5 (LOC115719682)
Location: nucleoplasm

Step 5: Expression of MPK8
Outputs: MPK8 (evm.TU.02.2509)
Location: nucleoplasm

Step 6: Expression of OsERF096
Outputs: LOC115705632
Location: nucleoplasm

Step 7: Expression of SNAC2 (OsNAC6)
Outputs: SNAC2 (OsNAC6) (LOC115709817)
Location: nucleoplasm
Positive regulators: sodium chloride | LOC115699627

Step 8: Expression of OsAB15
Outputs: ABI5 (evm.TU.03.1626)
Location: nucleoplasm

Step 9: Expression of ACA7
Outputs: ACA7 (LOC115710290)
Location: plasma membrane
Inhibited by: LOC115699627 [nucleoplasm]

Step 10: Transcription of OsNAC10 in response to salinity
Outputs: LOC115701358
Location: nucleoplasm

Step 11: Transcription of ONAC131 in response to salinity
Outputs: LOC115701358
Location: nucleoplasm
Positive regulators: Homologues of OsDRAP1 (aka ERF48, OsERF48)
Where:
  Homologues of OsDRAP1 (aka ERF48, OsERF48) = any of LOC115698113, evm.TU.01.2609, evm.TU.04.1211

Participating genes (13): LOC115698113, LOC115699627, LOC115701358, LOC115705632, LOC115709817, LOC115710290, LOC115714762, LOC115719682, evm.TU.01.2609, evm.TU.02.2509, evm.TU.03.1626, evm.TU.04.1211, evm.TU.10.2191

Pathway: TF network involved in salinity response
Plant Reactome R-CSC-9766881

Part of: Response to salinity